Organism: Solanum pennellii
Source: PlantRegMap (part 3 of 3)
Method: promoter scan with the factor's binding motif, no further support

Genes with the motif in their promoter, continued:
Sopen08g005790, Sopen08g005920, Sopen08g006150, Sopen08g006260, Sopen08g006330, Sopen08g006360, Sopen08g006570, Sopen08g006840, Sopen08g006880, Sopen08g006920, Sopen08g007440, Sopen08g007970, Sopen08g008260, Sopen08g008510, Sopen08g008540, Sopen08g008610, Sopen08g009030, Sopen08g009100, Sopen08g009460, Sopen08g010010, Sopen08g010060, Sopen08g010070, Sopen08g010090, Sopen08g010200, Sopen08g010390,
Sopen08g010450, Sopen08g010460, Sopen08g010670, Sopen08g010730, Sopen08g011240, Sopen08g011310, Sopen08g011320, Sopen08g011410, Sopen08g011590, Sopen08g011720, Sopen08g011790, Sopen08g011890, Sopen08g012000, Sopen08g012070, Sopen08g012140, Sopen08g012360, Sopen08g012790, Sopen08g013040, Sopen08g013080, Sopen08g013130, Sopen08g014020, Sopen08g014240, Sopen08g014770, Sopen08g014920, Sopen08g015260,
Sopen08g015360, Sopen08g015430, Sopen08g015860, Sopen08g015970, Sopen08g016030, Sopen08g016050, Sopen08g016060, Sopen08g016290, Sopen08g016370, Sopen08g016600, Sopen08g016610, Sopen08g016660, Sopen08g016670, Sopen08g016700, Sopen08g016790, Sopen08g016820, Sopen08g017000, Sopen08g017080, Sopen08g017090, Sopen08g017100, Sopen08g017120, Sopen08g017430, Sopen08g017440, Sopen08g017530, Sopen08g017630,
Sopen08g017650, Sopen08g017750, Sopen08g017820, Sopen08g017870, Sopen08g017880, Sopen08g017940, Sopen08g017960, Sopen08g018050, Sopen08g018120, Sopen08g018160, Sopen08g018220, Sopen08g018350, Sopen08g018700, Sopen08g018850, Sopen08g018890, Sopen08g018930, Sopen08g019030, Sopen08g019300, Sopen08g019580, Sopen08g019600, Sopen08g019640, Sopen08g019650, Sopen08g019670, Sopen08g019690, Sopen08g019800,
Sopen08g020010, Sopen08g020180, Sopen08g020260, Sopen08g020280, Sopen08g020320, Sopen08g020380, Sopen08g020440, Sopen08g020450, Sopen08g020560, Sopen08g020590, Sopen08g020600, Sopen08g020670, Sopen08g020710, Sopen08g020720, Sopen08g020740, Sopen08g020900, Sopen08g020930, Sopen08g021000, Sopen08g021030, Sopen08g021100, Sopen08g021150, Sopen08g021160, Sopen08g021300, Sopen08g021370, Sopen08g021450,
Sopen08g021540, Sopen08g021590, Sopen08g021780, Sopen08g021920, Sopen08g021950, Sopen08g021960, Sopen08g022020, Sopen08g022150, Sopen08g022210, Sopen08g022290, Sopen08g022310, Sopen08g022620, Sopen08g022630, Sopen08g022760, Sopen08g022890, Sopen08g022970, Sopen08g023040, Sopen08g023070, Sopen08g023110, Sopen08g023120, Sopen08g023450, Sopen08g023550, Sopen08g023750, Sopen08g023760, Sopen08g023880,
Sopen08g023900, Sopen08g024110, Sopen08g024140, Sopen08g024150, Sopen08g024170, Sopen08g024240, Sopen08g024330, Sopen08g024400, Sopen08g024470, Sopen08g024530, Sopen08g024620, Sopen08g024770, Sopen08g024780, Sopen08g024870, Sopen08g024890, Sopen08g024930, Sopen08g024950, Sopen08g024970, Sopen08g025320, Sopen08g025370, Sopen08g025530, Sopen08g025640, Sopen08g025680, Sopen08g025710, Sopen08g025800,
Sopen08g025880, Sopen08g025960, Sopen08g026060, Sopen08g026110, Sopen08g026380, Sopen08g026430, Sopen08g026500, Sopen08g026620, Sopen08g026800, Sopen08g027030, Sopen08g027040, Sopen08g027280, Sopen08g027340, Sopen08g027440, Sopen08g027480, Sopen08g027530, Sopen08g027800, Sopen08g027850, Sopen08g027940, Sopen08g027950, Sopen08g027990, Sopen08g028010, Sopen08g028110, Sopen08g028160, Sopen08g028190,
Sopen08g028210, Sopen08g028370, Sopen08g028400, Sopen08g028480, Sopen08g028510, Sopen08g028650, Sopen08g028710, Sopen08g028790, Sopen08g028820, Sopen08g028840, Sopen08g028890, Sopen08g028910, Sopen08g028970, Sopen08g029040, Sopen08g029050, Sopen08g029080, Sopen08g029100, Sopen08g029170, Sopen08g029190, Sopen08g029230, Sopen08g029240, Sopen08g029270, Sopen08g029300, Sopen08g029310, Sopen08g029320,
Sopen08g029350, Sopen08g029390, Sopen08g029490, Sopen08g029500, Sopen08g029530, Sopen08g029560, Sopen08g029580, Sopen08g029600, Sopen08g029640, Sopen08g029650, Sopen08g029670, Sopen08g030060, Sopen08g030100, Sopen08g030180, Sopen08g030200, Sopen08g030220, Sopen08g030250, Sopen08g030270, Sopen08g030290, Sopen08g030330, Sopen08g030490, Sopen08g030500, Sopen08g030720, Sopen08g030800, Sopen08g030850,
Sopen08g031070, Sopen08g031210, Sopen08g031360, Sopen08g031410, Sopen08g031510, Sopen09g001030, Sopen09g001050, Sopen09g001080, Sopen09g001100, Sopen09g001130, Sopen09g001260, Sopen09g001350, Sopen09g001470, Sopen09g001490, Sopen09g001580, Sopen09g001650, Sopen09g001760, Sopen09g001810, Sopen09g001840, Sopen09g001850, Sopen09g001920, Sopen09g002060, Sopen09g002100, Sopen09g002210, Sopen09g002240,
Sopen09g002310, Sopen09g002320, Sopen09g002550, Sopen09g002630, Sopen09g002710, Sopen09g002790, Sopen09g002820, Sopen09g002870, Sopen09g002880, Sopen09g003050, Sopen09g003130, Sopen09g003260, Sopen09g003270, Sopen09g003320, Sopen09g003410, Sopen09g003510, Sopen09g003600, Sopen09g003660, Sopen09g003940, Sopen09g003970, Sopen09g004040, Sopen09g004170, Sopen09g004200, Sopen09g004220, Sopen09g004280,
Sopen09g004290, Sopen09g004370, Sopen09g004450, Sopen09g004460, Sopen09g004500, Sopen09g004520, Sopen09g004530, Sopen09g004540, Sopen09g004590, Sopen09g004640, Sopen09g004830, Sopen09g004940, Sopen09g005070, Sopen09g005100, Sopen09g005140, Sopen09g005160, Sopen09g005300, Sopen09g005390, Sopen09g005400, Sopen09g005570, Sopen09g005620, Sopen09g005660, Sopen09g005920, Sopen09g005950, Sopen09g006120,
Sopen09g006140, Sopen09g006220, Sopen09g006280, Sopen09g006350, Sopen09g006490, Sopen09g006500, Sopen09g006560, Sopen09g006570, Sopen09g006680, Sopen09g006740, Sopen09g006820, Sopen09g006920, Sopen09g007000, Sopen09g007100, Sopen09g007150, Sopen09g007240, Sopen09g007260, Sopen09g007300, Sopen09g007480, Sopen09g007660, Sopen09g007670, Sopen09g007680, Sopen09g007710, Sopen09g007730, Sopen09g008210,
Sopen09g008440, Sopen09g008570, Sopen09g008640, Sopen09g008700, Sopen09g008830, Sopen09g008870, Sopen09g009070, Sopen09g009260, Sopen09g009320, Sopen09g009930, Sopen09g010010, Sopen09g010560, Sopen09g010650, Sopen09g010690, Sopen09g010770, Sopen09g010790, Sopen09g010860, Sopen09g010920, Sopen09g010980, Sopen09g011110, Sopen09g011120, Sopen09g011160, Sopen09g011300, Sopen09g011310, Sopen09g011440,
Sopen09g011530, Sopen09g011660, Sopen09g011830, Sopen09g012030, Sopen09g012230, Sopen09g012350, Sopen09g012500, Sopen09g012690, Sopen09g012980, Sopen09g013130, Sopen09g013210, Sopen09g013360, Sopen09g013620, Sopen09g014010, Sopen09g014110, Sopen09g014540, Sopen09g014650, Sopen09g014760, Sopen09g014950, Sopen09g015000, Sopen09g015280, Sopen09g015370, Sopen09g015430, Sopen09g015440, Sopen09g015460,
Sopen09g015490, Sopen09g015980, Sopen09g016050, Sopen09g016190, Sopen09g016300, Sopen09g016430, Sopen09g016790, Sopen09g016990, Sopen09g017080, Sopen09g017550, Sopen09g017770, Sopen09g017780, Sopen09g018010, Sopen09g018150, Sopen09g018710, Sopen09g018830, Sopen09g018890, Sopen09g018970, Sopen09g019030, Sopen09g019910, Sopen09g019990, Sopen09g020090, Sopen09g020320, Sopen09g020490, Sopen09g020580,
Sopen09g020800, Sopen09g020830, Sopen09g021000, Sopen09g021280, Sopen09g021670, Sopen09g021710, Sopen09g021730, Sopen09g021810, Sopen09g022020, Sopen09g022070, Sopen09g022310, Sopen09g022390, Sopen09g022410, Sopen09g022500, Sopen09g022550, Sopen09g022640, Sopen09g022900, Sopen09g022920, Sopen09g023020, Sopen09g023140, Sopen09g023480, Sopen09g023530, Sopen09g023540, Sopen09g023550, Sopen09g023820,
Sopen09g024190, Sopen09g024240, Sopen09g024250, Sopen09g024350, Sopen09g024360, Sopen09g024380, Sopen09g024420, Sopen09g024430, Sopen09g024540, Sopen09g024570, Sopen09g024620, Sopen09g024630, Sopen09g024930, Sopen09g025010, Sopen09g025190, Sopen09g025240, Sopen09g025250, Sopen09g025260, Sopen09g025420, Sopen09g025510, Sopen09g025680, Sopen09g025820, Sopen09g026250, Sopen09g026540, Sopen09g026630,
Sopen09g026730, Sopen09g026740, Sopen09g026790, Sopen09g027000, Sopen09g027020, Sopen09g027030, Sopen09g027160, Sopen09g027230, Sopen09g027240, Sopen09g027300, Sopen09g027310, Sopen09g027390, Sopen09g027480, Sopen09g027630, Sopen09g027710, Sopen09g027820, Sopen09g027830, Sopen09g027910, Sopen09g028140, Sopen09g028170, Sopen09g028230, Sopen09g028480, Sopen09g028560, Sopen09g028640, Sopen09g028890,
Sopen09g029080, Sopen09g029130, Sopen09g029140, Sopen09g029220, Sopen09g029270, Sopen09g029280, Sopen09g029390, Sopen09g029460, Sopen09g029510, Sopen09g029520, Sopen09g029550, Sopen09g029570, Sopen09g029770, Sopen09g029830, Sopen09g029850, Sopen09g030030, Sopen09g030200, Sopen09g030220, Sopen09g030300, Sopen09g030350, Sopen09g030510, Sopen09g030600, Sopen09g030630, Sopen09g030650, Sopen09g030730,
Sopen09g030740, Sopen09g030830, Sopen09g030860, Sopen09g030920, Sopen09g030930, Sopen09g031060, Sopen09g031070, Sopen09g031160, Sopen09g031240, Sopen09g031290, Sopen09g031320, Sopen09g031340, Sopen09g031360, Sopen09g031470, Sopen09g031580, Sopen09g031630, Sopen09g031660, Sopen09g031810, Sopen09g031850, Sopen09g031940, Sopen09g032180, Sopen09g032200, Sopen09g032320, Sopen09g032480, Sopen09g032510,
Sopen09g032550, Sopen09g032810, Sopen09g032850, Sopen09g032910, Sopen09g033200, Sopen09g033260, Sopen09g033340, Sopen09g033450, Sopen09g033470, Sopen09g033500, Sopen09g033670, Sopen09g033890, Sopen09g033910, Sopen09g033970, Sopen09g033990, Sopen09g034060, Sopen09g034150, Sopen09g034170, Sopen09g034220, Sopen09g034250, Sopen09g034260, Sopen09g034270, Sopen09g034360, Sopen09g034450, Sopen09g034480,
Sopen09g034500, Sopen09g034520, Sopen09g034530, Sopen09g034600, Sopen09g034620, Sopen09g034660, Sopen09g034720, Sopen09g034770, Sopen09g034820, Sopen09g034830, Sopen09g034840, Sopen09g034910, Sopen09g034940, Sopen09g034990, Sopen09g035000, Sopen09g035020, Sopen09g035040, Sopen09g035050, Sopen09g035080, Sopen09g035130, Sopen09g035140, Sopen09g035240, Sopen09g035250, Sopen09g035360, Sopen09g035390,
Sopen09g035550, Sopen09g035600, Sopen09g035630, Sopen09g035750, Sopen09g035830, Sopen09g035840, Sopen09g035850, Sopen09g036020, Sopen09g036220, Sopen09g036290, Sopen09g036360, Sopen09g036370, Sopen09g036420, Sopen09g036440, Sopen09g036490, Sopen10g001040, Sopen10g001200, Sopen10g001210, Sopen10g001230, Sopen10g001270, Sopen10g001490, Sopen10g001560, Sopen10g001600, Sopen10g001700, Sopen10g001770,
Sopen10g001990, Sopen10g002000, Sopen10g002040, Sopen10g002060, Sopen10g002070, Sopen10g002180, Sopen10g002360, Sopen10g002390, Sopen10g002400, Sopen10g002480, Sopen10g002500, Sopen10g002570, Sopen10g002730, Sopen10g002740, Sopen10g002760, Sopen10g002770, Sopen10g002970, Sopen10g003030, Sopen10g003080, Sopen10g003190, Sopen10g003220, Sopen10g003280, Sopen10g003340, Sopen10g003390, Sopen10g003400,
Sopen10g003450, Sopen10g003530, Sopen10g003680, Sopen10g003820, Sopen10g003850, Sopen10g003890, Sopen10g004010, Sopen10g004090, Sopen10g004230, Sopen10g004390, Sopen10g004530, Sopen10g004580, Sopen10g004750, Sopen10g004800, Sopen10g004830, Sopen10g004870, Sopen10g004890, Sopen10g004900, Sopen10g004940, Sopen10g004960, Sopen10g004990, Sopen10g005050, Sopen10g005070, Sopen10g005150, Sopen10g005190,
Sopen10g005300, Sopen10g005360, Sopen10g005450, Sopen10g005700, Sopen10g005800, Sopen10g005890, Sopen10g006010, Sopen10g006050, Sopen10g006260, Sopen10g006290, Sopen10g006400, Sopen10g006520, Sopen10g006630, Sopen10g006640, Sopen10g006650, Sopen10g006680, Sopen10g006890, Sopen10g006930, Sopen10g006940, Sopen10g006960, Sopen10g007060, Sopen10g007330, Sopen10g007340, Sopen10g007470, Sopen10g007490,
Sopen10g007510, Sopen10g007800, Sopen10g007880, Sopen10g007960, Sopen10g008380, Sopen10g008420, Sopen10g008600, Sopen10g008660, Sopen10g008830, Sopen10g008890, Sopen10g009280, Sopen10g009520, Sopen10g009550, Sopen10g009720, Sopen10g009740, Sopen10g009830, Sopen10g010070, Sopen10g010360, Sopen10g011520, Sopen10g011630, Sopen10g011660, Sopen10g011740, Sopen10g011960, Sopen10g012190, Sopen10g012250,
Sopen10g012260, Sopen10g012360, Sopen10g012550, Sopen10g012560, Sopen10g012580, Sopen10g012780, Sopen10g013570, Sopen10g014090, Sopen10g014110, Sopen10g014240, Sopen10g014540, Sopen10g014580, Sopen10g014720, Sopen10g014750, Sopen10g014770, Sopen10g014830, Sopen10g014980, Sopen10g015030, Sopen10g015350, Sopen10g015430, Sopen10g015600, Sopen10g016180, Sopen10g017220, Sopen10g017340, Sopen10g017650,
Sopen10g017890, Sopen10g018040, Sopen10g018080, Sopen10g018220, Sopen10g018260, Sopen10g018320, Sopen10g018580, Sopen10g018630, Sopen10g018830, Sopen10g018980, Sopen10g019070, Sopen10g019360, Sopen10g019440, Sopen10g019450, Sopen10g019620, Sopen10g020290, Sopen10g020420, Sopen10g020510, Sopen10g020570, Sopen10g020580, Sopen10g020600, Sopen10g020660, Sopen10g020810, Sopen10g020870, Sopen10g020890,
Sopen10g020940, Sopen10g021090, Sopen10g021110, Sopen10g021320, Sopen10g021410, Sopen10g021810, Sopen10g022000, Sopen10g022120, Sopen10g022130, Sopen10g022210, Sopen10g022230, Sopen10g022330, Sopen10g022360, Sopen10g022420, Sopen10g022450, Sopen10g022460, Sopen10g022700, Sopen10g022760, Sopen10g022800, Sopen10g022850, Sopen10g022870, Sopen10g022940, Sopen10g022950, Sopen10g023000, Sopen10g023220,
Sopen10g023310, Sopen10g023390, Sopen10g023580, Sopen10g023620, Sopen10g023690, Sopen10g023830, Sopen10g024030, Sopen10g024220, Sopen10g024240, Sopen10g024350, Sopen10g024370, Sopen10g024700, Sopen10g024760, Sopen10g025240, Sopen10g025250, Sopen10g025330, Sopen10g025380, Sopen10g025390, Sopen10g025450, Sopen10g025460, Sopen10g025520, Sopen10g025610, Sopen10g025620, Sopen10g025660, Sopen10g026050,
Sopen10g026140, Sopen10g026580, Sopen10g027000, Sopen10g027040, Sopen10g027050, Sopen10g027080, Sopen10g027110, Sopen10g027200, Sopen10g027290, Sopen10g027310, Sopen10g027430, Sopen10g027440, Sopen10g027520, Sopen10g027640, Sopen10g027950, Sopen10g027960, Sopen10g028030, Sopen10g028050, Sopen10g028270, Sopen10g028360, Sopen10g028410, Sopen10g028620, Sopen10g028700, Sopen10g028710, Sopen10g028850,
Sopen10g028920, Sopen10g028950, Sopen10g028970, Sopen10g029000, Sopen10g029030, Sopen10g029050, Sopen10g029240, Sopen10g029290, Sopen10g029310, Sopen10g029330, Sopen10g029370, Sopen10g029400, Sopen10g029520, Sopen10g029550, Sopen10g029580, Sopen10g029610, Sopen10g029630, Sopen10g029670, Sopen10g029800, Sopen10g029810, Sopen10g029950, Sopen10g030010, Sopen10g030110, Sopen10g030240, Sopen10g030270,
Sopen10g030360, Sopen10g030400, Sopen10g030410, Sopen10g030530, Sopen10g030550, Sopen10g030700, Sopen10g030730, Sopen10g030750, Sopen10g030860, Sopen10g030960, Sopen10g030970, Sopen10g031120, Sopen10g031140, Sopen10g031190, Sopen10g031250, Sopen10g031260, Sopen10g031300, Sopen10g031390, Sopen10g031420, Sopen10g031610, Sopen10g031620, Sopen10g031800, Sopen10g031820, Sopen10g031840, Sopen10g032000,
Sopen10g032020, Sopen10g032130, Sopen10g032140, Sopen10g032170, Sopen10g032190, Sopen10g032240, Sopen10g032270, Sopen10g032290, Sopen10g032380, Sopen10g032480, Sopen10g032530, Sopen10g032590, Sopen10g032760, Sopen10g032800, Sopen10g033040, Sopen10g033070, Sopen10g033130, Sopen10g033320, Sopen10g033360, Sopen10g033400, Sopen10g033440, Sopen10g033510, Sopen10g033590, Sopen10g033640, Sopen10g033700,
Sopen10g033720, Sopen10g033880, Sopen10g033940, Sopen10g034090, Sopen10g034180, Sopen10g034280, Sopen10g034360, Sopen10g034410, Sopen10g034600, Sopen10g034660, Sopen10g034700, Sopen10g034760, Sopen10g034820, Sopen10g034850, Sopen10g035000, Sopen10g035160, Sopen10g035170, Sopen10g035190, Sopen10g035300, Sopen10g035480, Sopen10g035490, Sopen10g035680, Sopen10g035750, Sopen10g035800, Sopen10g035810,
Sopen10g035840, Sopen10g036000, Sopen10g036080, Sopen10g036110, Sopen11g001090, Sopen11g001120, Sopen11g001150, Sopen11g001250, Sopen11g001260, Sopen11g001390, Sopen11g001400, Sopen11g001470, Sopen11g001530, Sopen11g001570, Sopen11g001590, Sopen11g001600, Sopen11g001660, Sopen11g001710, Sopen11g001720, Sopen11g001810, Sopen11g001890, Sopen11g001980, Sopen11g002070, Sopen11g002110, Sopen11g002210,
Sopen11g002230, Sopen11g002350, Sopen11g002380, Sopen11g002390, Sopen11g002440, Sopen11g002550, Sopen11g002580, Sopen11g002590, Sopen11g002680, Sopen11g002790, Sopen11g002990, Sopen11g003070, Sopen11g003090, Sopen11g003190, Sopen11g003230, Sopen11g003270, Sopen11g003380, Sopen11g003420, Sopen11g003460, Sopen11g003490, Sopen11g003520, Sopen11g003550, Sopen11g003640, Sopen11g003750, Sopen11g003790,
Sopen11g003850, Sopen11g003930, Sopen11g003980, Sopen11g003990, Sopen11g004080, Sopen11g004110, Sopen11g004160, Sopen11g004190, Sopen11g004280, Sopen11g004370, Sopen11g004490, Sopen11g004560, Sopen11g004580, Sopen11g004640, Sopen11g004700, Sopen11g004770, Sopen11g004810, Sopen11g004820, Sopen11g004960, Sopen11g004990, Sopen11g005070, Sopen11g005120, Sopen11g005160, Sopen11g005190, Sopen11g005230,
Sopen11g005240, Sopen11g005250, Sopen11g005260, Sopen11g005280, Sopen11g005430, Sopen11g005450, Sopen11g005500, Sopen11g005510, Sopen11g005520, Sopen11g005530, Sopen11g005540, Sopen11g005640, Sopen11g005650, Sopen11g005800, Sopen11g005910, Sopen11g005940, Sopen11g005980, Sopen11g006010, Sopen11g006070, Sopen11g006120, Sopen11g006160, Sopen11g006170, Sopen11g006230, Sopen11g006250, Sopen11g006280,
Sopen11g006360, Sopen11g006600, Sopen11g006730, Sopen11g007000, Sopen11g007050, Sopen11g007070, Sopen11g007080, Sopen11g007090, Sopen11g007160, Sopen11g007210, Sopen11g007260, Sopen11g007310, Sopen11g007360, Sopen11g007370, Sopen11g007450, Sopen11g007460, Sopen11g007490, Sopen11g007550, Sopen11g007600, Sopen11g007660, Sopen11g007680, Sopen11g007690, Sopen11g007720, Sopen11g007750, Sopen11g007770,
Sopen11g007790, Sopen11g007800, Sopen11g008170, Sopen11g008220, Sopen11g008520, Sopen11g008610, Sopen11g008640, Sopen11g008650, Sopen11g008800, Sopen11g008820, Sopen11g008930, Sopen11g008950, Sopen11g009100, Sopen11g009110, Sopen11g009120, Sopen11g009130, Sopen11g009290, Sopen11g009410, Sopen11g009420, Sopen11g009510, Sopen11g009640, Sopen11g009700, Sopen11g009900, Sopen11g009960, Sopen11g010050,
Sopen11g010200, Sopen11g010400, Sopen11g010410, Sopen11g010590, Sopen11g010700, Sopen11g011110, Sopen11g011160, Sopen11g011250, Sopen11g011270, Sopen11g011490, Sopen11g011600, Sopen11g011730, Sopen11g011860, Sopen11g011920, Sopen11g011930, Sopen11g012400, Sopen11g012450, Sopen11g012530, Sopen11g012550, Sopen11g012660, Sopen11g012690, Sopen11g012790, Sopen11g013440, Sopen11g013530, Sopen11g013590,
Sopen11g013720, Sopen11g013840, Sopen11g014000, Sopen11g014870, Sopen11g014880, Sopen11g015320, Sopen11g015800, Sopen11g015830, Sopen11g015850, Sopen11g015860, Sopen11g016120, Sopen11g016140, Sopen11g016300, Sopen11g016590, Sopen11g016630, Sopen11g016730, Sopen11g016890, Sopen11g017040, Sopen11g017300, Sopen11g017540, Sopen11g017760, Sopen11g017920, Sopen11g017990, Sopen11g018100, Sopen11g018130,
Sopen11g018360, Sopen11g018400, Sopen11g018840, Sopen11g019160, Sopen11g019320, Sopen11g019340, Sopen11g019430, Sopen11g019540, Sopen11g019550, Sopen11g019740, Sopen11g020300, Sopen11g020360, Sopen11g020390, Sopen11g020540, Sopen11g020660, Sopen11g020940, Sopen11g021140, Sopen11g021180, Sopen11g021220, Sopen11g021240, Sopen11g021250, Sopen11g021270, Sopen11g021290, Sopen11g021360, Sopen11g021680,
Sopen11g021900, Sopen11g021940, Sopen11g022070, Sopen11g022180, Sopen11g022500, Sopen11g022610, Sopen11g022650, Sopen11g022660, Sopen11g022770, Sopen11g022790, Sopen11g022940, Sopen11g023110, Sopen11g023440, Sopen11g023610, Sopen11g023840, Sopen11g023940, Sopen11g023970, Sopen11g024030, Sopen11g024110, Sopen11g024240, Sopen11g024280, Sopen11g024380, Sopen11g024430, Sopen11g024460, Sopen11g024480,
Sopen11g024580, Sopen11g024710, Sopen11g024800, Sopen11g024830, Sopen11g024860, Sopen11g024870, Sopen11g024880, Sopen11g024940, Sopen11g024970, Sopen11g025010, Sopen11g025150, Sopen11g025170, Sopen11g025180, Sopen11g025230, Sopen11g025300, Sopen11g025480, Sopen11g025570, Sopen11g025650, Sopen11g025670, Sopen11g025730, Sopen11g025760, Sopen11g025780, Sopen11g025790, Sopen11g025920, Sopen11g025940,
Sopen11g025960, Sopen11g025970, Sopen11g026000, Sopen11g026100, Sopen11g026110, Sopen11g026130, Sopen11g026160, Sopen11g026280, Sopen11g026370, Sopen11g026380, Sopen11g026440, Sopen11g026470, Sopen11g026500, Sopen11g026530, Sopen11g026600, Sopen11g026720, Sopen11g026830, Sopen11g026900, Sopen11g027240, Sopen11g027340, Sopen11g027490, Sopen11g027570, Sopen11g027620, Sopen11g027650, Sopen11g027690,
Sopen11g027700, Sopen11g027770, Sopen11g027930, Sopen11g027960, Sopen11g028040, Sopen11g028100, Sopen11g028240, Sopen11g028380, Sopen11g028470, Sopen11g028560, Sopen11g028570, Sopen11g028590, Sopen11g028610, Sopen11g028650, Sopen11g028790, Sopen11g028900, Sopen11g029170, Sopen11g029180, Sopen11g029220, Sopen11g029230, Sopen11g029350, Sopen11g029420, Sopen11g029440, Sopen11g029570, Sopen11g029810,
Sopen11g029820, Sopen11g029940, Sopen11g030030, Sopen11g030040, Sopen11g030080, Sopen11g030110, Sopen11g030330, Sopen11g030440, Sopen11g030470, Sopen11g030540, Sopen11g030570, Sopen11g030610, Sopen11g030650, Sopen11g030670, Sopen11g030740, Sopen12g001060, Sopen12g001080, Sopen12g001270, Sopen12g001440, Sopen12g001570, Sopen12g001600, Sopen12g001610, Sopen12g001720, Sopen12g001800, Sopen12g001830,
Sopen12g001840, Sopen12g001880, Sopen12g001970, Sopen12g002040, Sopen12g002120, Sopen12g002190, Sopen12g002230, Sopen12g002650, Sopen12g002760, Sopen12g002860, Sopen12g002890, Sopen12g002910, Sopen12g002930, Sopen12g003090, Sopen12g003140, Sopen12g003230, Sopen12g003250, Sopen12g003280, Sopen12g003430, Sopen12g003440, Sopen12g003450, Sopen12g003550, Sopen12g003760, Sopen12g003770, Sopen12g003810,
Sopen12g003820, Sopen12g003830, Sopen12g003870, Sopen12g003980, Sopen12g004140, Sopen12g004170, Sopen12g004230, Sopen12g004280, Sopen12g004340, Sopen12g004350, Sopen12g004410, Sopen12g004450, Sopen12g004480, Sopen12g004500, Sopen12g004590, Sopen12g004600, Sopen12g004750, Sopen12g004860, Sopen12g004880, Sopen12g004940, Sopen12g004990, Sopen12g005030, Sopen12g005230, Sopen12g005360, Sopen12g005420,
Sopen12g005450, Sopen12g005640, Sopen12g005690, Sopen12g005760, Sopen12g005780, Sopen12g005830, Sopen12g005870, Sopen12g005920, Sopen12g006050, Sopen12g006130, Sopen12g006140, Sopen12g006180, Sopen12g006240, Sopen12g006320, Sopen12g006350, Sopen12g006470, Sopen12g006910, Sopen12g007110, Sopen12g007120, Sopen12g007190, Sopen12g007290, Sopen12g007330, Sopen12g007600, Sopen12g007670, Sopen12g007760,
Sopen12g007910, Sopen12g008050, Sopen12g008150, Sopen12g008170, Sopen12g008490, Sopen12g008580, Sopen12g008710, Sopen12g008850, Sopen12g008900, Sopen12g009090, Sopen12g009190, Sopen12g009240, Sopen12g009250, Sopen12g009600, Sopen12g009680, Sopen12g009790, Sopen12g009830, Sopen12g009900, Sopen12g009980, Sopen12g010010, Sopen12g010080, Sopen12g010100, Sopen12g010160, Sopen12g010260, Sopen12g010510,
Sopen12g010660, Sopen12g010700, Sopen12g010750, Sopen12g010860, Sopen12g010990, Sopen12g011050, Sopen12g011150, Sopen12g011160, Sopen12g011170, Sopen12g011240, Sopen12g011310, Sopen12g011330, Sopen12g011980, Sopen12g012130, Sopen12g012800, Sopen12g012840, Sopen12g012860, Sopen12g012900, Sopen12g013030, Sopen12g013090, Sopen12g013240, Sopen12g013760, Sopen12g013930, Sopen12g014280, Sopen12g014330,
Sopen12g014350, Sopen12g014780, Sopen12g014810, Sopen12g015070, Sopen12g015120, Sopen12g015350, Sopen12g015420, Sopen12g015710, Sopen12g015780, Sopen12g015910, Sopen12g016050, Sopen12g016080, Sopen12g016160, Sopen12g016280, Sopen12g016420, Sopen12g016580, Sopen12g016660, Sopen12g016670, Sopen12g016680, Sopen12g016700, Sopen12g016900, Sopen12g017090, Sopen12g017230, Sopen12g017410, Sopen12g017430,
Sopen12g017600, Sopen12g017910, Sopen12g018000, Sopen12g018040, Sopen12g018050, Sopen12g018240, Sopen12g018290, Sopen12g018390, Sopen12g018420, Sopen12g018730, Sopen12g019020, Sopen12g019370, Sopen12g019650, Sopen12g019710, Sopen12g019720, Sopen12g019770, Sopen12g020030, Sopen12g020100, Sopen12g020180, Sopen12g020390, Sopen12g020540, Sopen12g020600, Sopen12g020700, Sopen12g021160, Sopen12g021210,
Sopen12g021540, Sopen12g021570, Sopen12g021710, Sopen12g021880, Sopen12g022010, Sopen12g022130, Sopen12g022160, Sopen12g022170, Sopen12g022180, Sopen12g022190, Sopen12g022320, Sopen12g022360, Sopen12g022400, Sopen12g022930, Sopen12g023010, Sopen12g023080, Sopen12g023090, Sopen12g023110, Sopen12g023170, Sopen12g023240, Sopen12g023330, Sopen12g023380, Sopen12g023600, Sopen12g023630, Sopen12g023640,
Sopen12g023660, Sopen12g023730, Sopen12g023770, Sopen12g023810, Sopen12g023870, Sopen12g024080, Sopen12g024290, Sopen12g024390, Sopen12g024410, Sopen12g024450, Sopen12g024660, Sopen12g025000, Sopen12g025210, Sopen12g025980, Sopen12g026400, Sopen12g026450, Sopen12g026530, Sopen12g026540, Sopen12g026590, Sopen12g027010, Sopen12g027020, Sopen12g027320, Sopen12g027460, Sopen12g027810, Sopen12g028020,
Sopen12g028260, Sopen12g028270, Sopen12g028710, Sopen12g028780, Sopen12g028950, Sopen12g029010, Sopen12g029070, Sopen12g029100, Sopen12g029170, Sopen12g029200, Sopen12g029210, Sopen12g029270, Sopen12g029300, Sopen12g029380, Sopen12g029390, Sopen12g029400, Sopen12g029430, Sopen12g029460, Sopen12g029540, Sopen12g029590, Sopen12g029810, Sopen12g029890, Sopen12g029980, Sopen12g029990, Sopen12g030040,
Sopen12g030080, Sopen12g030420, Sopen12g030450, Sopen12g030470, Sopen12g030640, Sopen12g030720, Sopen12g030760, Sopen12g030790, Sopen12g030810, Sopen12g030880, Sopen12g031010, Sopen12g031030, Sopen12g031050, Sopen12g031080, Sopen12g031120, Sopen12g031140, Sopen12g031150, Sopen12g031270, Sopen12g031320, Sopen12g031510, Sopen12g031550, Sopen12g031610, Sopen12g031620, Sopen12g031640, Sopen12g031650,
Sopen12g031680, Sopen12g031690, Sopen12g031760, Sopen12g031800, Sopen12g031810, Sopen12g031830, Sopen12g031910, Sopen12g031920, Sopen12g032000, Sopen12g032170, Sopen12g032250, Sopen12g032290, Sopen12g032330, Sopen12g032350, Sopen12g032420, Sopen12g032430, Sopen12g032460, Sopen12g032470, Sopen12g032500, Sopen12g032620, Sopen12g032660, Sopen12g032780, Sopen12g032800, Sopen12g032830, Sopen12g032840,
Sopen12g032970, Sopen12g033020, Sopen12g033100, Sopen12g033140, Sopen12g033170, Sopen12g033190, Sopen12g033200, Sopen12g033230, Sopen12g033240, Sopen12g033330, Sopen12g033380, Sopen12g033600, Sopen12g033800, Sopen12g033850, Sopen12g033920, Sopen12g034140, Sopen12g034150, Sopen12g034240, Sopen12g034280, Sopen12g034340, Sopen12g034390, Sopen12g034500, Sopen12g034510, Sopen12g034540, Sopen12g034610,
Sopen12g034650, Sopen12g034870, Sopen12g034900

Regulon: Sopen03g032010 targets
